Polypeptide chain elongation in Zooshikella ganghwensis

Class: Protein biosynthesis. Proteins placed by automatic annotation (unreviewed entries).

Other members. Genes: efp (B9G39_02995, A0A4P9VJJ8)
